# Cytoskeleton organisation > nuclear dynamics > nuclear movement

Organism: Spirodela polyrhiza
Source: MapMan bin assignment (MapMan store resource 545)

Cytoskeleton organisation > nuclear dynamics > nuclear movement > SUN-WIP cytoskeleton-nucleoskeleton-linker complex (4):
spipo10g0029600, spipo12g0024100, spipo3g0019500, spipo6g0054900

Cytoskeleton organisation > nuclear dynamics > nuclear movement > myosin-SUN-WIP adaptor (WIT) (2):
- spipo12g0015000
- spipo25g0017600

Identifier: 20.4.2
Parent bin: Cytoskeleton organisation > nuclear dynamics
Child terms with annotated genes: Cytoskeleton organisation > nuclear dynamics > nuclear movement > SUN-WIP cytoskeleton-nucleoskeleton-linker complex (4); Cytoskeleton organisation > nuclear dynamics > nuclear movement > myosin-SUN-WIP adaptor (WIT) (2)
